Organism: Rodentibacter trehalosifermentans. Proteins placed by automatic annotation (unreviewed entries).

Sub-pathway: L-seryl-tRNA(Sec) from L-serine and tRNA(Sec)
Step 1 of 1: serine--tRNA ligase (EC 6.1.1.11). Genes: serS (BKK52_04375, A0A1V3IY74)
  tRNA(Sec) + L-serine + ATP = L-seryl-tRNA(Sec) + AMP + diphosphate + H(+) [RHEA:42580]
  tRNA(Ser) + L-serine + ATP = L-seryl-tRNA(Ser) + AMP + diphosphate + H(+) [RHEA:12292]

Sub-pathway: selenocysteinyl-tRNA(Sec) from L-seryl-tRNA(Sec) (bacterial route)
Step 1 of 1: L-seryl-tRNA(Sec) selenium transferase (EC 2.9.1.1). Genes: selA (BKK52_02845, A0A1V3J465)
  L-seryl-tRNA(Sec) + selenophosphate + H(+) = L-selenocysteinyl-tRNA(Sec) + phosphate [RHEA:22728]

Pathway: selenocysteinyl-tRNA(Sec) biosynthesis (aminoacyl-trna biosynthesis) in Rodentibacter trehalosifermentans.
